Purine and Pyrimidine Biosynthesis in Mastigocladopsis repens PCC 10914
Subsystem of EMBL GEMs Mastigocladopsis repens PCC 10914, a genome-scale metabolic model of Mastigocladopsis repens PCC 10914. It holds 23 reactions and 22 genes.
The model file names no subsystems; reactions are grouped by the subsystem or pathway that their identifiers have in BiGG, VMH, KEGG or MetaCyc, so a group may be only a fragment of its pathway.

reaction | equation | compartment | EC | gene rule | PMID
Adenylosuccinate synthase | L-Aspartate + GTP + IMP -> N6-(1,2-Dicarboxyethyl)-AMP + GDP + 2 H+ + Phosphate | cytosol | 6.3.4.4 | WP_017317514.1 | -
Adenylsuccinate lyase | N6-(1,2-Dicarboxyethyl)-AMP <-> AMP + Fumarate | cytosol | 4.3.2.2 | WP_017318353.1 | -
Adenylosuccinate lyase | (S)-2-[5-Amino-1-(5-phospho-D-ribosyl)imidazole-4-carboxamido]succinate <-> 5-Amino-1-(5-Phospho-D-ribosyl)imidazole-4-carboxamide + Fumarate | cytosol | 4.3.2.2 | WP_017318353.1 | -
Phosphoribosylaminoimidazolecarboxamide formyltransferase | 10-Formyltetrahydrofolate + 5-Amino-1-(5-Phospho-D-ribosyl)imidazole-4-carboxamide <-> 5-Formamido-1-(5-phospho-D-ribosyl)imidazole-4-carboxamide + 5,6,7,8-Tetrahydrofolate | cytosol | 2.1.2.3 | WP_017318495.1 | -
IMP cyclohydrolase | H2O + IMP <-> 5-Formamido-1-(5-phospho-D-ribosyl)imidazole-4-carboxamide | cytosol | 3.5.4.10 | WP_017318495.1 | -
Phosphoribosylglycinamide formyltransferase | 10-Formyltetrahydrofolate + N1-(5-Phospho-D-ribosyl)glycinamide <-> N2-Formyl-N1-(5-phospho-D-ribosyl)glycinamide + H+ + 5,6,7,8-Tetrahydrofolate | cytosol | 2.1.2.2 | WP_017314393.1 | -
Phosphoribosylformylglycinamidine synthase | ATP + N2-Formyl-N1-(5-phospho-D-ribosyl)glycinamide + L-Glutamine + H2O -> ADP + 2-(Formamido)-N1-(5-phospho-D-ribosyl)acetamidine + L-Glutamate + H+ + Phosphate | cytosol | 6.3.5.3 | WP_017315936.1 | -
Phosphoribosylaminoimidazole synthase | ATP + 2-(Formamido)-N1-(5-phospho-D-ribosyl)acetamidine -> ADP + 5-amino-1-(5-phospho-D-ribosyl)imidazole + 2 H+ + Phosphate | cytosol | 6.3.3.1 | WP_017314808.1 | -
Phosphoribosylaminoimidazole carboxylase | 5-amino-1-(5-phospho-D-ribosyl)imidazole + ATP + Bicarbonate -> 5-phosphoribosyl-5-carboxyaminoimidazole + ADP + H+ + Phosphate | cytosol | 6.3.4.18 | WP_017316641.1 | -
Phosphoribosylaminoimidazole carboxylase (mutase rxn) | 5-amino-1-(5-phospho-D-ribosyl)imidazole-4-carboxylate <-> 5-phosphoribosyl-5-carboxyaminoimidazole | cytosol | 5.4.99.18 | WP_017316641.1 | -
Aspartate carbamoyltransferase | L-Aspartate + Carbamoyl phosphate -> N-Carbamoyl-L-aspartate + H+ + Phosphate | cytosol | 2.1.3.2 | WP_017314717.1 | -
Dihydroorotase | (S)-Dihydroorotate + H2O <-> N-Carbamoyl-L-aspartate + H+ | cytosol | 3.5.2.3 | WP_017316285.1 or WP_017318129.1 | -
CTP synthase (glutamine) | ATP + L-Glutamine + H2O + UTP -> ADP + CTP + L-Glutamate + 2 H+ + Phosphate | cytosol | 6.3.4.2 | WP_017317738.1 | -
Dihydoorotic acid dehydrogenase  irreversible | (S)-Dihydroorotate + O2 -> Hydrogen peroxide + Orotate | cytosol | 1.3.99.11 | WP_017315909.1 | -
Orotate phosphoribosyltransferase | Orotidine 5'-phosphate + Diphosphate <-> Orotate + 5-Phospho-alpha-D-ribose 1-diphosphate | cytosol | 2.4.2.10 | WP_017317700.1 or WP_017318840.1 | -
Glutamine phosphoribosyldiphosphate amidotransferase | L-Glutamine + H2O + 5-Phospho-alpha-D-ribose 1-diphosphate -> L-Glutamate + Diphosphate + 5-Phospho-beta-D-ribosylamine | cytosol | 2.4.2.14 | WP_017315935.1 | -
Phosphoribosylglycinamide synthase | ATP + Glycine + 5-Phospho-beta-D-ribosylamine <-> ADP + N1-(5-Phospho-D-ribosyl)glycinamide + H+ + Phosphate | cytosol | 6.3.4.13 | WP_017318051.1 | -
IMP dehydrogenase | H2O + IMP + Nicotinamide adenine dinucleotide -> H+ + Nicotinamide adenine dinucleotide - reduced + Xanthosine 5'-phosphate | cytosol | 1.1.1.205 | WP_017315754.1 or WP_017317385.1 or WP_071599799.1 | -
GMP synthase | ATP + Ammonium + Xanthosine 5'-phosphate -> AMP + GMP + 2 H+ + Diphosphate | cytosol | 6.3.5.2 | WP_017319220.1 | -
Guanylate kinase  GMPdATP | DATP + GMP <-> DADP + GDP | cytosol | 2.7.4.8 | - | -
GMP synthase | ATP + L-Glutamine + H2O + Xanthosine 5'-phosphate -> AMP + L-Glutamate + GMP + 2 H+ + Diphosphate | cytosol | 6.3.5.2 | WP_017319220.1 | -
Orotidine-5'-phosphate decarboxylase | H+ + Orotidine 5'-phosphate -> CO2 + UMP | cytosol | 4.1.1.23 | WP_017318840.1 or WP_026082512.1 | -
Phosphoribosylaminoimidazolesuccinocarboxamide synthase | 5-amino-1-(5-phospho-D-ribosyl)imidazole-4-carboxylate + L-Aspartate + ATP -> (S)-2-[5-Amino-1-(5-phospho-D-ribosyl)imidazole-4-carboxamido]succinate + ADP + H+ + Phosphate | cytosol | 6.3.2.6 | WP_017314739.1 | -